Receptor: F2RL3
Organism: Ovis aries

Ligands in cell-cell communication lists:
- ENSOARG00020007482: listed by ConnectomeDB2025; inferred from the human pair; PMID 28973891
- F2: listed by ConnectomeDB2025; inferred from the human pair; PMID 12732212